Carbon fixation pathways in prokaryotes - Dyadobacter fanqingshengii
KEGG pathway dfq00720
Organism: Dyadobacter fanqingshengii (Prokaryotes > Bacteria > Bacteroidota > Dyadobacter)
The steps and any description are KEGG's general ones. This genome's genes are matched to them by orthology.
Class: Metabolism > Energy metabolism

Phosphate acetyltransferase-acetate kinase pathway, acetyl-CoA => acetate (module M00579, complete in this genome)
Step 1: Acetyl-CoA <=> Acetyl phosphate. Acetyl-CoA + Orthophosphate <=> CoA + Acetyl phosphate (R00230, EC 2.3.1.8). Catalysed by phosphate acetyltransferase: pta (NFI81_25700).
Step 2: Acetyl phosphate <=> Acetate. ATP + Acetate <=> ADP + Acetyl phosphate (R00315, EC 2.7.2.1). Catalysed by acetate kinase: NFI81_25705.

Reductive citrate cycle (Arnon-Buchanan cycle) (module M00173, partly present)
Step 1: Acetyl-CoA => Pyruvate. Reaction R01196 or R10866. No gene is listed for this step.
Step 2: Pyruvate => Phosphoenolpyruvate. Reaction R00199 or R00206. No gene is listed for this step.
Step 3: Phosphoenolpyruvate => Oxaloacetate. Orthophosphate + Oxaloacetate <=> H2O + Phosphoenolpyruvate + CO2 (R00345, EC 4.1.1.31). Catalysed by phosphoenolpyruvate carboxylase: NFI81_19005.
Step 4: Oxaloacetate => (S)-Malate. (S)-Malate + NAD+ <=> Oxaloacetate + NADH + H+ (R00342, EC 1.1.1.37). Catalysed by malate dehydrogenase: mdh (NFI81_16015).
Step 5: (S)-Malate <=> Fumarate. (S)-Malate <=> Fumarate + H2O (R01082, EC 4.2.1.2). Catalysed by fumarate hydratase, class II: fumC (NFI81_24415).
Step 6: Fumarate <=> Succinate. Quinone + Succinate <=> Hydroquinone + Fumarate (R02164, EC 1.3.5.1). Catalysed by succinate dehydrogenase flavoprotein subunit: NFI81_18615; succinate dehydrogenase iron-sulfur subunit: NFI81_18610; succinate dehydrogenase cytochrome b subunit: NFI81_18620.
Step 7: Succinate => Succinyl-CoA. ATP + Succinate + CoA <=> ADP + Orthophosphate + Succinyl-CoA (R00405, EC 6.2.1.5). Catalysed by succinyl-CoA synthetase alpha subunit: sucD (NFI81_23965); succinyl-CoA synthetase beta subunit: sucC (NFI81_24815).
Step 8: Succinyl-CoA => 2-Oxoglutarate. Reaction R01197. No gene is listed for this step.
Step 9: 2-Oxoglutarate => Isocitrate. Isocitrate + NADP+ <=> 2-Oxoglutarate + CO2 + NADPH + H+ (R00267, EC 1.1.1.42). Catalysed by isocitrate dehydrogenase: NFI81_20000.
Step 10: Isocitrate => cis-Aconitate. Isocitrate <=> cis-Aconitate + H2O (R01900, EC 4.2.1.3). Catalysed by aconitate hydratase: NFI81_07510; aconitate hydratase 2 / 2-methylisocitrate dehydratase: NFI81_07515.
Step 11: cis-Aconitate => Citrate. Citrate <=> cis-Aconitate + H2O (R01325, EC 4.2.1.3). Catalysed by aconitate hydratase: NFI81_07510; aconitate hydratase 2 / 2-methylisocitrate dehydratase: NFI81_07515.
Step 12: Citrate => (3S)-Citryl-CoA. Reaction R01322. No gene is listed for this step.
Step 13: (3S)-Citryl-CoA => Oxaloacetate + Acetyl-CoA. Reaction R00354. No gene is listed for this step.

Further reactions
- Acetyl-CoA => Malonyl-CoA. ATP + Acetyl-CoA + HCO3- <=> ADP + Orthophosphate + Malonyl-CoA (R00742, EC 6.4.1.2). Catalysed by acetyl-CoA carboxylase, biotin carboxylase subunit: accC (NFI81_17705); acetyl-CoA carboxylase carboxyl transferase subunit alpha: NFI81_11130; acetyl-CoA carboxylase carboxyl transferase subunit beta: accD (NFI81_21045); acetyl-CoA carboxylase biotin carboxyl carrier protein: accB (NFI81_17700).
- (S)-Methylmalonyl-CoA => (R)-Methylmalonyl-CoA. (R)-Methylmalonyl-CoA <=> (S)-Methylmalonyl-CoA (R02765, EC 5.1.99.1). Catalysed by methylmalonyl-CoA/ethylmalonyl-CoA epimerase: mce (NFI81_22625).
- (R)-Methylmalonyl-CoA <=> Succinyl-CoA (R00833, EC 5.4.99.2). Catalysed by methylmalonyl-CoA mutase: scpA (NFI81_26225), NFI81_26230.
- Acetoacetyl-CoA => Acetyl-CoA. 2 Acetyl-CoA <=> CoA + Acetoacetyl-CoA (R00238, EC 2.3.1.9). Catalysed by acetyl-CoA C-acetyltransferase: NFI81_09440.
- 10-Formyltetrahydrofolate => 5,10-Methenyltetrahydrofolate. 5,10-Methenyltetrahydrofolate + H2O <=> 10-Formyltetrahydrofolate + H+ (R01655, EC 3.5.4.9). Catalysed by methylenetetrahydrofolate dehydrogenase (NADP+) / methenyltetrahydrofolate cyclohydrolase: NFI81_07530.
- 5,10-Methenyltetrahydrofolate => 5,10-Methylenetetrahydrofolate. 5,10-Methylenetetrahydrofolate + NADP+ <=> 5,10-Methenyltetrahydrofolate + NADPH (R01220, EC 1.5.1.5). Catalysed by methylenetetrahydrofolate dehydrogenase (NADP+) / methenyltetrahydrofolate cyclohydrolase: NFI81_07530.
- 5,10-Methylenetetrahydrofolate => 5-Methyltetrahydrofolate. 5-Methyltetrahydrofolate + NAD+ <=> 5,10-Methylenetetrahydrofolate + NADH + H+ (R07168, EC 1.5.1.54). Catalysed by methylenetetrahydrofolate reductase (NADH): metF (NFI81_25240).
- Acetate => Acetyl-CoA. ATP + Acetate + CoA <=> AMP + Diphosphate + Acetyl-CoA (R00235, EC 6.2.1.1). Catalysed by acetyl-CoA synthetase: acs (NFI81_13425).

Modules complete in this genome
- Phosphate acetyltransferase-acetate kinase pathway, acetyl-CoA => acetate (M00579)
